Glycerol degradation via glycerol kinase pathway in Kutzneria buriramensis

Class: Polyol metabolism. Proteins placed by automatic annotation (unreviewed entries).

Sub-pathway: sn-glycerol 3-phosphate from glycerol
Step 1 of 1: glycerol kinase (EC 2.7.1.30). Genes: glpK (BCF44_114168, A0A3E0H5F5), glpK (BCF44_114165, A0A3E0H657), glpK (BCF44_101764, A0A3E0IAI3)
  glycerol + ATP = sn-glycerol 3-phosphate + ADP + H(+) [RHEA:21644]
